# Vitamin B6 metabolism - Candidatus Blochmanniella vafra
KEGG pathway bva00750
Organism: Candidatus Blochmanniella vafra (Prokaryotes > Bacteria > Enterobacteria > Blochmanniella)
Derived from the reference map by orthology, which does not show that the pathway is active here.
Class: Metabolism > Metabolism of cofactors and vitamins

## Pyridoxal phosphate biosynthesis, erythrose-4P => pyridoxal-P (module M00124, partly present)
(1) D-Erythrose 4-phosphate <=> 4-Phospho-D-erythronate. Reaction R01825. No gene is listed for this step.
(2) 4-Phospho-D-erythronate <=> 2-Oxo-3-hydroxy-4-phosphobutanoate. 4-Phospho-D-erythronate + NAD+ <=> 2-Oxo-3-hydroxy-4-phosphobutanoate + NADH + H+ (R04210, EC 1.1.1.290). Catalysed by erythronate-4-phosphate dehydrogenase: pdxB (BVAF_498).
(3) 2-Oxo-3-hydroxy-4-phosphobutanoate <=> O-Phospho-4-hydroxy-L-threonine. O-Phospho-4-hydroxy-L-threonine + 2-Oxoglutarate <=> 2-Oxo-3-hydroxy-4-phosphobutanoate + L-Glutamate (R05085, EC 2.6.1.52). Catalysed by phosphoserine aminotransferase: serC (BVAF_386).
(4) O-Phospho-4-hydroxy-L-threonine => 2-Amino-3-oxo-4-phosphonooxybutyrate. O-Phospho-4-hydroxy-L-threonine + NAD+ <=> 2-Amino-3-oxo-4-phosphonooxybutyrate + NADH + H+ (R05681, EC 1.1.1.262). Catalysed by 4-hydroxythreonine-4-phosphate dehydrogenase: pdxA (BVAF_128).
(5) 2-Amino-3-oxo-4-phosphonooxybutyrate => 3-Amino-2-oxopropyl phosphate. 2-Amino-3-oxo-4-phosphonooxybutyrate <=> 3-Amino-2-oxopropyl phosphate + CO2 (R07406, EC 1.1.1.262). Catalysed by 4-hydroxythreonine-4-phosphate dehydrogenase: pdxA.
(6) 3-Amino-2-oxopropyl phosphate => Pyridoxine phosphate. 3-Amino-2-oxopropyl phosphate + 1-Deoxy-D-xylulose 5-phosphate <=> Pyridoxine phosphate + Orthophosphate + 2 H2O (R05838, EC 2.6.99.2). Catalysed by pyridoxine 5-phosphate synthase: pdxJ (BVAF_541).
(7) Pyridoxine phosphate => Pyridoxal phosphate. Pyridoxine phosphate + Oxygen <=> Hydrogen peroxide + Pyridoxal phosphate (R00278, EC 1.4.3.5). Catalysed by pyridoxamine 5'-phosphate oxidase: pdxH (BVAF_373).

## Further reactions
- O-Phospho-4-hydroxy-L-threonine => 4-Hydroxy-L-threonine. O-Phospho-4-hydroxy-L-threonine + H2O <=> 4-Hydroxy-L-threonine + Orthophosphate (R05086, EC 4.2.3.1). Catalysed by threonine synthase: thrC (BVAF_114).
- Pyridoxal phosphate => Pyridoxal. Pyridoxal phosphate + H2O <=> Pyridoxal + Orthophosphate (R00173, EC 3.1.3.74). Catalysed by sugar-phosphatase / pyridoxal phosphatase: yigL (BVAF_578).
- Pyridoxine <=> Pyridoxal. Pyridoxine + Oxygen <=> Pyridoxal + Hydrogen peroxide (R01711, EC 1.4.3.5). Catalysed by pyridoxamine 5'-phosphate oxidase: pdxH.
- Pyridoxine phosphate => Pyridoxine. Pyridoxine + Orthophosphate <=> Pyridoxine phosphate + H2O (R01911, EC 3.1.3.74). Catalysed by sugar-phosphatase / pyridoxal phosphatase: yigL.
- Pyridoxamine phosphate => Pyridoxal phosphate. Pyridoxamine phosphate + H2O + Oxygen <=> Pyridoxal phosphate + Ammonia + Hydrogen peroxide (R00277, EC 1.4.3.5). Catalysed by pyridoxamine 5'-phosphate oxidase: pdxH.
- Pyridoxamine <=> Pyridoxal. Pyridoxamine + H2O + Oxygen <=> Pyridoxal + Ammonia + Hydrogen peroxide (R01710, EC 1.4.3.5). Catalysed by pyridoxamine 5'-phosphate oxidase: pdxH.
